Clusters of the STRING functional association network
Organism: Sorghum bicolor

Mostly uncharacterized, incl. Transcription factor PRE, and Protein of unknown function (DUF642): A0A1B6P5W9, A0A1B6Q5D0, A0A1B6Q630, A0A1B6QG95, A0A1W0W0F3, A0A1W0W2B2, A0A1W0W5Y2, A0A1Z5R2W4, A0A1Z5RG94, A0A1Z5RKT8, A0A1Z5RLZ2, A0A1Z5RPU4, A0A1Z5SA80, C5WM93_SORBI, C5WVX9_SORBI, C5XBW8_SORBI, C5Y3J9_SORBI, C5YAP6_SORBI, C5YBF3_SORBI, C5YBF4_SORBI, C5YRL0_SORBI, C5YRL3_SORBI, C5YV13_SORBI, C5Z245_SORBI
Mixed, incl. Ent-kaurenoate oxidase activity, and Transcription factor PRE: A0A1B6Q5D0, A0A1W0W0F3, A0A1W0W5Y2, A0A1Z5RG94, A0A1Z5RKT8, A0A1Z5SA80, C5WM93_SORBI, C5YRL0_SORBI, C5YV13_SORBI, C5Z245_SORBI
Mixed, incl. MORF/ORRM1/DAG-like, and Non-specific lipid-transfer protein type 2: A0A1W0W5Y2, A0A1Z5RKT8, C5YRL0_SORBI, C5YV13_SORBI, C5Z245_SORBI
Mixed, incl. Ent-kaurenoate oxidase activity, and Transcription factor PRE: A0A1B6Q5D0, A0A1W0W0F3, A0A1Z5RG94, A0A1Z5SA80, C5WM93_SORBI
Mixed, incl. Transcription factor PRE, and Protein of unknown function (DUF642): A0A1B6P5W9, A0A1W0W2B2, A0A1Z5RPU4, C5WVX9_SORBI, C5XBW8_SORBI, C5YBF4_SORBI
Mixed, incl. Nuclear inner membrane, and Protein of unknown function (DUF642): A0A1W0VXD7, A0A1Z5R133, C5XI16_SORBI, C5Y1G5_SORBI, C5Y3G2_SORBI, C5YBF5_SORBI
Mixed, incl. Protein of unknown function DUF1195, and VQ motif-containing protein 15/22: A0A1B6QMP9, A0A1W0VW14, A0A1W0W802, A0A1Z5S8B9, C5WWM5_SORBI, C5YQJ8_SORBI
Mixed, incl. Innate immune response-activating signal transduction, and MORF/ORRM1/DAG-like: A0A194YNI1, A0A1Z5R438, A0A1Z5SBV8, C5Y1G2_SORBI, C5YF67_SORBI
Mixed, incl. Nuclear inner membrane, and Protein of unknown function (DUF642): A0A1B6QDF3, A0A1W0VYG9, A0A1Z5R1Q8, C5WSJ4_SORBI, C5XH25_SORBI, C5Y4E2_SORBI
Mixed, incl. Regulation of amine transport, and Non-specific lipid-transfer protein type 2: A0A1B6PBT7, A0A1Z5RAM5, C5YBV2_SORBI, C5YV14_SORBI, C5Z698_SORBI
Mostly uncharacterized, incl. Transcription factor PRE, and Nucleotide-activated protein kinase complex: A0A1B6PAP7, A0A1W0VUU7, A0A1Z5RJ66, A0A1Z5RPC7, A0A1Z5S648, C5WSJ6_SORBI, C5WVV5_SORBI, C5WVX8_SORBI, C5XNA9_SORBI, C5YMB1_SORBI, 15A
Mixed, incl. Nucleotide-activated protein kinase complex, and BURP domain-containing protein: A0A1B6PAP7, A0A1W0VUU7, A0A1Z5RPC7, A0A1Z5S648, C5YMB1_SORBI
Mixed, incl. Protein of unknown function DUF1195, and PADRE domain: A0A1W0W155, A0A1W0W5M5, A0A1Z5RDP7, A0A1Z5RGS0, A0A1Z5RLT9, C5WZP2_SORBI, C5X6C5_SORBI, C5XDY2_SORBI, C5XNW6_SORBI, C5Y8Z3_SORBI, C5YDJ3_SORBI
Protein of unknown function DUF1195, and PADRE domain: A0A1W0W5M5, A0A1Z5RGS0, A0A1Z5RLT9, C5WZP2_SORBI, C5XDY2_SORBI, C5XNW6_SORBI
Mixed, incl. Regulation of amine transport, and Non-specific lipid-transfer protein type 2: A0A1Z5RJF8, C5WQE9_SORBI, C5Y564_SORBI, C5YEM9_SORBI, C5YLD2_SORBI, C5Z699_SORBI
Mixed, incl. Abscisic acid homeostasis, and Late embryogenesis abundant protein At5g17165-like: A0A194YJ84, A0A1B6QCE2, A0A1W0W6F5, A0A1Z5REQ1, C5XG81_SORBI, C5YF42_SORBI, C5YIS9_SORBI
Mostly uncharacterized, incl. DREPP family, and At4g28100-like: A0A194YPC8, A0A1B6Q0N0, A0A1W0VXZ7, A0A1W0W1E7, A0A1W0W6R7, A0A1Z5R2J2, A0A1Z5RI79, A0A1Z5S3T9, C5X3X1_SORBI, C5Y3K0_SORBI, C5Z2A6_SORBI
Mixed, incl. DREPP family, and At4g28100-like: A0A194YPC8, A0A1B6Q0N0, A0A1W0VXZ7, A0A1Z5S3T9, C5X3X1_SORBI, C5Z2A6_SORBI
Mixed, incl. Protein ROH1-like, and Protein of unknown function DUF1005: A0A194YPQ7, A0A1Z5R1V1, A0A1Z5R7S1, A0A1Z5RF26, A0A1Z5RF33, C5XFZ5_SORBI, C5YB21_SORBI
Mixed, incl. 30S ribosomal protein, and Ribosomal protein S21: A0A1Z5S5G7, C5WS14_SORBI, C5X4V5_SORBI, C5X658_SORBI, C5XMH5_SORBI
Mixed, incl. Protein BIC, and Protein of unknown function (DUF642): A0A194YL12, A0A1B6PLT9, C5XNK2_SORBI, C5XTE8_SORBI, C5Y905_SORBI, C5YDJ2_SORBI
Mixed, incl. Heavy metal-associated isoprenylated plant protein 4/7/8/17/18/19, and Protein of unknown function (DUF642): A0A1B6PLT5, C5XKS7_SORBI, C5XSM2_SORBI, C5Y1G7_SORBI, C5YAA0_SORBI
B-cell receptor-associated protein 29/31, and Detoxification of cadmium ion: C5WSX2_SORBI, C5XK78_SORBI, C5XZI6_SORBI, C5YLD8_SORBI, C5Z3M2_SORBI
Mixed, incl. Protein of unknown function DUF1666, and Protein PHOX1-4: A0A1B6Q225, A0A1B6QKZ9, C5WS09_SORBI, C5WVV4_SORBI, C5Y1G9_SORBI, C5YHV6_SORBI
Mostly uncharacterized, incl. External side of plasma membrane, and Movement in host: A0A1B6PCH8, A0A1B6QDX8, A0A1B6QG31, A0A1Z5R4F0, A0A1Z5R9Q1, A0A1Z5S990, C5WMU9_SORBI, C5WYW6_SORBI, C5X6D5_SORBI, C5XPP1_SORBI, C5XWB5_SORBI, C5Y3V0_SORBI, C5YD95_SORBI, C5YKK7_SORBI, C5YWM2_SORBI
Mixed, incl. External side of plasma membrane, and Movement in host: A0A1B6QDX8, A0A1B6QG31, A0A1Z5R9Q1, C5WMU9_SORBI, C5WYW6_SORBI, C5XPP1_SORBI, C5XWB5_SORBI, C5Y3V0_SORBI, C5YD95_SORBI, C5YKK7_SORBI
Mixed, incl. External side of plasma membrane, and Movement in host: C5WYW6_SORBI, C5XPP1_SORBI, C5XWB5_SORBI, C5YD95_SORBI, C5YKK7_SORBI
Mixed, incl. Nucleosomal DNA binding, and Plant protein of unknown function: A0A1B6PCH8, A0A1Z5R4F0, A0A1Z5S990, C5X6D5_SORBI, C5YWM2_SORBI
Mostly uncharacterized, incl. FAS1 domain, and Phloem protein 2: A0A194YLI0, A0A194YLJ6, A0A194YT57, A0A1B6PHA4, A0A1B6QG84, A0A1W0W2V1, A0A1W0W5M2, A0A1W0W5Z3, A0A1W0W631, C5WQY8_SORBI, C5WTV3_SORBI, C5WUL8_SORBI, C5WV48_SORBI, C5X0R6_SORBI, C5X109_SORBI, C5X502_SORBI, C5XCL8_SORBI, C5XD28_SORBI, C5XD72_SORBI, C5XIC5_SORBI, C5XMR1_SORBI, C5XQ29_SORBI, C5Y065_SORBI, C5Y538_SORBI, CSPLG_SORBI, C5YEB3_SORBI, C5YJB6_SORBI, C5YJM3_SORBI, C5YKS9_SORBI, C5YRE2_SORBI, C5YVJ1_SORBI, C5YXW1_SORBI, C5YZ75_SORBI, C5Z0P5_SORBI, C5Z336_SORBI, 4A
Mostly uncharacterized, incl. Synthesis of Lipoxins (LX), and Phloem protein 2: A0A194YLI0, A0A194YLJ6, A0A194YT57, A0A1B6QG84, A0A1W0W5M2, A0A1W0W5Z3, C5WQY8_SORBI, C5WV48_SORBI, C5X0R6_SORBI, C5X109_SORBI, C5XD28_SORBI, C5XD72_SORBI, C5XIC5_SORBI, C5XMR1_SORBI, C5Y538_SORBI, CSPLG_SORBI, C5YEB3_SORBI, C5YJB6_SORBI, C5YJM3_SORBI, C5YXW1_SORBI, C5Z0P5_SORBI
Mixed, incl. Filament-like plant protein, and Synthesis of Lipoxins (LX): A0A194YLI0, C5WQY8_SORBI, C5X0R6_SORBI, C5X109_SORBI, C5XIC5_SORBI, C5XMR1_SORBI, C5YJB6_SORBI, C5Z0P5_SORBI
Mixed, incl. Thioredoxin-like fold domain-containing protein MRL7/MRL7L, and PORR family: A0A194YT57, A0A1W0W5Z3, C5WV48_SORBI, C5Y538_SORBI, C5YXW1_SORBI
Mostly uncharacterized, incl. External side of plasma membrane, and Protein of unknown function (DUF677): A0A1B6PHA4, A0A1W0W2V1, A0A1W0W631, C5WTV3_SORBI, C5WUL8_SORBI, C5X502_SORBI, C5XQ29_SORBI, C5Y065_SORBI, C5YVJ1_SORBI, C5YZ75_SORBI, 4A
Mixed, incl. Protein of unknown function (DUF677), and Fasciclin-like arabinogalactan protein 15/16/17/18: A0A1B6PHA4, A0A1W0W2V1, A0A1W0W631, C5WTV3_SORBI, C5X502_SORBI
Mixed, incl. Protein of unknown function DUF1191, and Phloem protein 2: A0A1W0VS16, A0A1Z5RCZ4, C5YE44_SORBI, C5YWN7_SORBI, 4B
Mostly uncharacterized, incl. Protein of unknown function DUF3527, and Protein of unknown function (DUF740): A0A1B6P6A0, A0A1B6P973, A0A1B6PCZ4, A0A1B6PIC6, A0A1B6PRP4, A0A1B6PTJ0, A0A1B6Q2F7, A0A1B6Q6Z2, A0A1B6QFI9, A0A1B6QI53, A0A1B6QM14, A0A1B6QQ66, A0A1W0VW54, A0A1W0VXF2, A0A1W0VZ00, A0A1W0W517, A0A1Z5R0S4, A0A1Z5R439, A0A1Z5R5S6, A0A1Z5RBA3, A0A1Z5RCK0, A0A1Z5REM6, A0A1Z5RPU2, C5WMT2_SORBI, C5WQ79_SORBI, C5X2C3_SORBI, C5X316_SORBI, C5X3A7_SORBI, C5X722_SORBI, C5XCP1_SORBI, C5XPV3_SORBI, C5XSK1_SORBI, C5XYJ9_SORBI, C5XYV6_SORBI, C5XZC0_SORBI, C5Y0E5_SORBI, C5Y1F5_SORBI, C5Y549_SORBI, C5Y5C6_SORBI, C5YAE4_SORBI, C5YBV7_SORBI, C5YCJ5_SORBI, C5YI40_SORBI, C5YIA9_SORBI, C5YNC7_SORBI, C5YUL0_SORBI, C5YW52_SORBI, C5YZH3_SORBI, C5YZR2_SORBI, C5Z187_SORBI, C5Z496_SORBI, C5Z807_SORBI
Mostly uncharacterized, incl. Protein of unknown function (DUF740), and Protein of unknown function (DUF688): A0A1B6P973, A0A1B6PRP4, A0A1B6PTJ0, A0A1B6Q2F7, A0A1B6Q6Z2, A0A1B6QI53, A0A1W0VXF2, A0A1W0VZ00, A0A1Z5R0S4, A0A1Z5R439, A0A1Z5RBA3, A0A1Z5RCK0, A0A1Z5RPU2, C5X2C3_SORBI, C5XCP1_SORBI, C5XPV3_SORBI, C5XSK1_SORBI, C5XYJ9_SORBI, C5XYV6_SORBI, C5XZC0_SORBI, C5Y0E5_SORBI, C5Y5C6_SORBI, C5YAE4_SORBI, C5YBV7_SORBI, C5YCJ5_SORBI, C5YI40_SORBI, C5YW52_SORBI, C5YZH3_SORBI, C5YZR2_SORBI, C5Z187_SORBI, C5Z496_SORBI, C5Z807_SORBI
Mostly uncharacterized, incl. Protein of unknown function (DUF740), and FCS-Like Zinc finger 10/11: A0A1B6P973, A0A1B6PRP4, A0A1B6Q2F7, A0A1B6Q6Z2, A0A1B6QI53, A0A1W0VXF2, A0A1W0VZ00, A0A1Z5R0S4, A0A1Z5R439, A0A1Z5RBA3, A0A1Z5RCK0, A0A1Z5RPU2, C5X2C3_SORBI, C5XCP1_SORBI, C5XPV3_SORBI, C5XSK1_SORBI, C5XYJ9_SORBI, C5XYV6_SORBI, C5XZC0_SORBI, C5Y0E5_SORBI, C5YAE4_SORBI, C5YI40_SORBI, C5YW52_SORBI, C5YZH3_SORBI, C5Z187_SORBI, C5Z496_SORBI, C5Z807_SORBI
Mostly uncharacterized, incl. Protein of unknown function (DUF740), and FCS-Like Zinc finger 10/11: A0A1B6P973, A0A1B6PRP4, A0A1B6Q2F7, A0A1B6Q6Z2, A0A1B6QI53, A0A1W0VXF2, A0A1Z5R0S4, A0A1Z5R439, A0A1Z5RBA3, A0A1Z5RCK0, A0A1Z5RPU2, C5X2C3_SORBI, C5XPV3_SORBI, C5XSK1_SORBI, C5XYV6_SORBI, C5Y0E5_SORBI, C5YAE4_SORBI, C5YI40_SORBI, C5YW52_SORBI, C5YZH3_SORBI, C5Z187_SORBI, C5Z496_SORBI
Mostly uncharacterized, incl. Protein of unknown function (DUF740), and FCS-Like Zinc finger 10/11: A0A1B6Q2F7, A0A1B6QI53, A0A1W0VXF2, A0A1Z5R0S4, A0A1Z5R439, A0A1Z5RBA3, A0A1Z5RCK0, C5X2C3_SORBI, C5XPV3_SORBI, C5XSK1_SORBI, C5Y0E5_SORBI, C5YAE4_SORBI, C5YI40_SORBI, C5YZH3_SORBI, C5Z187_SORBI, C5Z496_SORBI
